Vesicle trafficking > post-Golgi trafficking > target membrane fusion > regulation > regulatory protein (alpha-SNAP/SEC17)
Chara braunii, MapMan bin assignment (PLAZA 5.0)

Identifier: 22.3.5.2.5
Parent bin: Vesicle trafficking > post-Golgi trafficking > target membrane fusion > regulation

Genes assigned to this bin (1):
- CBR_g19516
